RNA processing > mRNA modification > RNA 5'-end processing > RNA-dependent RNase P complex > component *(POP6/POP7)
Solanum tuberosum, MapMan bin assignment (Mercator4 v7, UniTato)

Identifier: 15.4.1.2.6
Parent bin: RNA processing > mRNA modification > RNA 5'-end processing > RNA-dependent RNase P complex

Genes assigned to this bin (2):
- Soltu.DM.04G027360
- Soltu.DM.04G037000
